# Protein biosynthesis > organelle machinery > translation initiation > initiation factor (IF-1)

Organism: Solanum tuberosum
Source: MapMan bin assignment (PLAZA 5.0)

Genes assigned to this bin (1):
- LOC102587284 (translation initiation factor IF-1, chloroplastic)

Identifier: 17.7.3.2
Parent bin: Protein biosynthesis > organelle machinery > translation initiation
